Pathway: Ribosome biogenesis in eukaryotes - Marilutibacter alkalisoli
KEGG pathway lyj03008
Organism: Marilutibacter alkalisoli (Prokaryotes > Bacteria > other Gammaproteobacteria > Marilutibacter)
Derived from the reference map by orthology, which does not show that the pathway is active here.
Class: Genetic Information Processing > Translation

Ribosomes are the cellular factories responsible for making proteins. In eukaryotes, ribosome biogenesis involves the production and correct assembly of four rRNAs and about 80 ribosomal proteins. It requires hundreds of factors not present in the mature particle. In the absence of these proteins, ribosome biogenesis is stalled and cell growth is terminated even under optimal growth conditions. The primary pre-rRNA transcript is assembled into the 90S pre-ribosome, which contains both 40S and 60S assembly factors. Within this complex, the pre-rRNA is cleaved. pre-60S ribosomes are subjected to several sequential processing steps in the nucleoplasm involving numerous assembly intermediates before it is exported to the cytoplasm and matured into the 60S ribosomal subunit. The pre-40S ribosome is matured to the small ribosomal subunit in the cytoplasm by cleavage.

## Genes
* FKV23_10715: ribonuclease III [K03685; EC 3.1.26.3]
* FKV23_08125: oligoribonuclease [K13288; EC 3.1.-.-]
* FKV23_09700: serine protein kinase RIO [K07178; EC 2.7.11.1]
